FOXP3 in COVID-19
Organism: Bos taurus. WikiPathways WP5063.
This pathway was inferred from Homo sapiens pathway WP5063.gpml (WP5063_r20260614072000) with a 87.0% conversion rate.
Classified as: disease pathway; regulatory T cell; COVID-19; T cell; professional antigen presenting cell

This pathways shows the role of FOXP3 in T cells in relation to Covid-19 severity.

Interactions:
- (MHC-II alpha, MHC-II beta) binds TCR
- cell -> cell
- (CD86, CD80) binds CD28 (PMID 15467723)
- IL6 binds IL6ST:IL6R complex
- IL6ST:IL6R complex stimulates STAT3 [nucleus] (PMID 16648838)
- STAT3 [nucleus] -| (STAT5A, STAT5B)
- (STAT5A, STAT5B) stimulates FOXP3 [nucleus]
- FOXP3 [nucleus] drives transcription or translation of FOXP3 (stimulated by IL2RB:IL2RA:IL2RG complex, FOXP3; PMID 26215792, 29456534)
- FOXP3 -| IL2
- FOXP3 -| IL7R
- IL2 binds IL2RB:IL2RA:IL2RG complex
- IL6ST:IL6R complex stimulates STAT3 [nucleus]
- FOXP3 [nucleus] drives transcription or translation of FOXP3 (stimulated by FOXP3, IL2RB:IL2RA:IL2RG complex; PMID 30076771, 26215792, 29456534)
- FOXP3 -| IL2 (PMID 26215792, 12522256)

Genes and proteins (15): CD86, IL6ST, IL6R, CD28, CD80, IL2RB, FOXP3, IL2RA, IL6, STAT3, IL7R, IL2RG, IL2, STAT5A, STAT5B

Diagram labels: Antigen presenting cell; CD4+ T-cell; No specific interaction yet; Hyperactivated T cell; Regulatory T cell; Mild
References:
- D Bending et al. (2019) From stability to dynamics: understanding molecular mechanisms of regulatory T cells through Foxp3 transcriptional dynamics Clinical and experimental immunology. PMID 30076771
- H Shi et al. (2020) The inhibition of IL-2/IL-2R gives rise to CD8 + T cell and lymphocyte decrease through JAK1-STAT5 in critical patients with COVID-19 pneumonia Cell death and disease. PMID 32513989
- A Shimizu et al. (1986) Structure and function of the interleukin 2 receptor: affinity conversion model Immunological reviews. PMID 3091479
- M Ono et al. (2016) Controversies concerning thymus-derived regulatory T cells: fundamental issues and a new perspective Immunology & Cell biology. PMID 26215792
- C Orabona et al. (2004) CD28 induces immunostimulatory signals in dendritic cells via CD80 and CD86 Nature immunology. PMID 15467723
- E Bettelli et al. (2006) Reciprocal developmental pathways for the generation of pathogenic effector TH17 and regulatory T cells Nature. PMID 16648838
- S Hori et al. (2003) Control of regulatory T cell development by the transcription factor Foxp3 Science. PMID 12522256
- C Huang et al. (2020) Clinical features of patients infected with 2019 novel coronavirus in Wuhan, China Lancet. PMID 31986264
- K Freudenberg et al. (2018) Critical Role of TGF-β and IL-2 Receptor Signaling in Foxp3 Induction by an Inhibitor of DNA Methylation Frontiers in Immunology. PMID 29456534
- B Kalfaoglu et al. (2020) T-Cell Hyperactivation and Paralysis in Severe COVID-19 Infection Revealed by Single-Cell Analysis Frontiers in Immunology. PMID 33178221